Alternate Carbon Metabolism in Rhodovulum sulfidophilum DSM 1374
Subsystem of EMBL GEMs Rhodovulum sulfidophilum DSM 1374, a genome-scale metabolic model of Rhodovulum sulfidophilum DSM 1374. It holds 97 reactions and 84 genes.
The model file names no subsystems; reactions are grouped by the subsystem or pathway that their identifiers have in BiGG, VMH, KEGG or MetaCyc, so a group may be only a fragment of its pathway.

1. 2-dehydro-D-gluconate reductase (NADH)
   H+ + NADH + 2-Dehydro-D-gluconate => D-Gluconate + NAD+  (cytosol)
   Genes: A6W98_RS08620

2. 5-dehydro-D-gluconate reductase, EC 1.1.1.69
   5-Dehydro-D-gluconate + H+ + NADPH <=> D-Gluconate + NADP+  (cytosol)
   Genes: A6W98_RS19765

3. 2-dehydro-D-gluconate reductase (NADPH), EC 1.1.1.215
   H+ + NADPH + 2-Dehydro-D-gluconate => D-Gluconate + NADP+  (cytosol)
   Genes: A6W98_RS08620

4. Arabinose-5-phosphate isomerase, EC 5.3.1.13
   D-Ribulose 5-phosphate <=> D-Arabinose 5-phosphate  (cytosol)
   Genes: A6W98_RS03090

5. N-acetylmuramate 6-phosphate hydrolase, EC 4.2.1.126
   N-acetylmuramate 6-phosphate + H2O => N-Acetyl-D-glucosamine 6-phosphate + D-Lactate  (cytosol)

6. Alcohol dehydrogenase (methanol), EC 1.1.1.244
   Methanol + NAD+ <=> Formaldehyde + H+ + NADH  (cytosol)
   Genes: A6W98_RS09770

7. Alcohol dehydrogenase (glycerol), EC 1.1.1.72
   D-Glyceraldehyde + H+ + NADH <=> Glycerol + NAD+  (cytosol)
   Genes: A6W98_RS01450 or A6W98_RS09770

8. Glycerol kinase, EC 2.7.1.30
   ATP + Glycerol => ADP + Glycerol 3-phosphate + H+  (cytosol)
   Genes: glpK

9. Glycerol-3-phosphate dehydrogenase (NADP), EC 1.1.1.94
   Glycerol 3-phosphate + NADP+ <=> Dihydroxyacetone phosphate + H+ + NADPH  (cytosol)
   Genes: A6W98_RS01690

10. Alkaline phosphatase, EC 3.1.3.2
   Dihydroxyacetone phosphate + H2O => Dihydroxyacetone + Phosphate  (cytosol)
   Genes: A6W98_RS00195 or A6W98_RS10625

11. Tagatose-bisphosphate aldolase, EC 4.1.2.40
   D-Tagatose 1,6-biphosphate <=> Dihydroxyacetone phosphate + Glyceraldehyde 3-phosphate  (cytosol)

12. Alcohol dehydrogenase (butanol), EC 1.1.1, 1.1.1.-
   NAD+ + Butanol <=> Butanal + H+ + NADH  (cytosol)
   Genes: A6W98_RS09770

13. Aldehyde dehydrogenase (butanal, NAD)
   Butanal + H2O + NAD+ => Butyrate (n-C4:0) + 2 H+ + NADH  (cytosol)
   Genes: A6W98_RS00420

14. Acetyl-CoA:butyrate-CoA transferase, EC 2.8.3.8
   Acetyl-CoA + Butyrate (n-C4:0) => Acetate + Butanoyl-CoA  (cytosol)
   Genes: A6W98_RS09115 and A6W98_RS09120

15. Aldehyde dehydrogenase (phenylacetaldehyde, NAD), EC 1.2.1.5
   H2O + NAD+ + Phenylacetaldehyde <=> 2 H+ + NADH + Phenylacetic acid  (cytosol)
   Genes: A6W98_RS00420

16. Allantoate amidohydrolase, EC 3.5.3.9
   Allantoate + 2 H+ + 2 H2O => CO2 + 2 Ammonium + (-)-Ureidoglycolate  (cytosol)

17. L-fucose isomerase, EC 5.3.1.3
   D Arabinose <=> D-Ribulose  (cytosol)
   Genes: mutS

18. 3,5-cyclic-nucleotide phosphodiesterase
   H2O + Cyclic diguanosine monophosphate => H+ + 5-Phosphoguanylyl(3->5)guanosine  (cytosol)
   Genes: A6W98_RS03015 or A6W98_RS17715 or WP_081251822.1 or WP_081251832.1

19. Cytidine hydrolase, EC 3.2.2.8
   Cytidine + H2O => Cytosine + D-Ribose  (cytosol)
   Genes: A6W98_RS09310

20. Ribokinase, EC 2.7.1.15
   ATP + D-Ribose => ADP + H+ + Alpha-D-Ribose 5-phosphate  (cytosol)
   Genes: A6W98_RS00535 or A6W98_RS06200

21. Phosphopentomutase, EC 5.4.2, 5.4.2.2, 5.4.2.7
   Alpha-D-Ribose 1-phosphate <=> Alpha-D-Ribose 5-phosphate  (cytosol)
   Genes: A6W98_RS10235 or A6W98_RS16115 or A6W98_RS17895

22. 2,4-dihydroxyhept-2-ene-1,7-dioic acid aldolase, EC 4.1.2.52
   2,4-Dihydroxyhept-2-enedioate => Pyruvate + Succinic semialdehyde  (cytosol)
   Genes: A6W98_RS15145

23. Methylisocitrate lyase, EC 4.1.3.30
   Methylisocitrate <=> Pyruvate + Succinate  (cytosol)
   Genes: prpB

24. 3-oxoacid CoA-transferase (Succinyl-CoA: 3-methylbutanoate)
   Succinyl-CoA + 3-Methylbutanoic acid <=> Succinate + Isovaleryl-CoA  (cytosol)

25. 4-methyl-2-oxopentaoate dehydrogenase (ferredoxin)
   4-Methyl-2-oxopentanoate + CoA + Ferredoxin (oxidized form 4:2) <=> CO2 + H+ + Isovaleryl-CoA + Ferredoxin (reduced form 4:2)  (cytosol)

26. 3-methyl-2-oxopentanoate dehydrogenase (ferredoxin)
   (S)-3-Methyl-2-oxopentanoate + CoA + Ferredoxin (oxidized form 4:2) <=> CO2 + H+ + 2-Methylbutanoyl-CoA + Ferredoxin (reduced form 4:2)  (cytosol)

27. Propanoyl-CoA: succinate CoA-transferase, EC 2.8.3.1
   Propanoyl-CoA + Succinate => Propionate (n-C3:0) + Succinyl-CoA  (cytosol)
   Genes: scpC

28. Acetate-CoA ligase (ADP-forming), EC 6.2.1.13
   ATP + CoA + Propionate (n-C3:0) => ADP + Phosphate + Propanoyl-CoA  (cytosol)
   Genes: acs or WP_042464604.1

29. 2-methylcitrate synthase, EC 2.3.3.5
   H2O + Oxaloacetate + Propanoyl-CoA => 2-Methylcitrate + CoA + H+  (cytosol)
   Genes: prpC

30. 2-methylcitrate dehydratase, EC 4.2.1.79
   2-Methylcitrate => Cis-2-Methylaconitate + H2O  (cytosol)
   Genes: WP_042464395.1

31. 2-methylisocitrate dehydratase, EC 4.2.1.99
   Cis-2-Methylaconitate + H2O <=> Methylisocitrate  (cytosol)
   Genes: acnA

32. Phosphate acetyltransferase, EC 2.3.1.8
   Phosphate + Propanoyl-CoA => CoA + Propanoyl phosphate  (cytosol)

33. Propionate kinase, EC 2.7.2.15
   ADP + Propanoyl phosphate <=> ATP + Propionate (n-C3:0)  (cytosol)
   Genes: A6W98_RS06870 or A6W98_RS09110

34. Methylmalonyl-CoA mutase
   Succinyl-CoA => (S)-Methylmalonyl-CoA  (cytosol)
   Genes: scpA

35. Methylmalonyl-CoA epimerase, EC 5.1.99.1
   (R)-Methylmalonyl-CoA <=> (S)-Methylmalonyl-CoA  (cytosol)
   Genes: mce

36. Methylmalonyl-CoA mutase, EC 5.4.99.2
   Succinyl-CoA => (R)-Methylmalonyl-CoA  (cytosol)
   Genes: scpA

37. Deoxyribokinase, EC 2.7.1.15
   ATP + Deoxyribose => 2-Deoxy-D-ribose 5-phosphate + ADP + H+  (cytosol)
   Genes: A6W98_RS06200

38. Deoxyribose-phosphate aldolase, EC 4.1.2.4
   2-Deoxy-D-ribose 5-phosphate => Acetaldehyde + Glyceraldehyde 3-phosphate  (cytosol)
   Genes: deoC

39. Aldehyde dehydrogenase (acetaldehyde, NAD), EC 1.2.1.5
   Acetaldehyde + H2O + NAD+ => Acetate + 2 H+ + NADH  (cytosol)
   Genes: A6W98_RS00420 or amaB

40. Phosphopentomutase 2 (deoxyribose), EC 5.4.2.7
   2-Deoxy-D-ribose 1-phosphate <=> 2-Deoxy-D-ribose 5-phosphate  (cytosol)
   Genes: A6W98_RS16115

41. Formyl-CoA Transferase, EC 2.8.3.16
   Formyl-CoA + Oxalate <=> Formate + Oxalyl-CoA  (cytosol)
   Genes: A6W98_RS15970 or WP_081251981.1

42. Galactarate dehydratase, EC 4.2.1.42
   D-Galactarate => 5-Dehydro-4-deoxy-D-glucarate + H2O  (cytosol)
   Genes: A6W98_RS04190

43. 5-dehydro-4-deoxyglucarate aldolase, EC 4.1.2.20
   5-Dehydro-4-deoxy-D-glucarate => 2-Hydroxy-3-oxopropanoate + Pyruvate  (cytosol)
   Genes: A6W98_RS07285

44. Hydroxypyruvate isomerase, EC 5.3.1.22
   Hydroxypyruvate <=> 2-Hydroxy-3-oxopropanoate  (cytosol)
   Genes: A6W98_RS14830

45. Tartronate semialdehyde reductase, EC 1.1.1.60
   2-Hydroxy-3-oxopropanoate + H+ + NADH <=> (R)-Glycerate + NAD+  (cytosol)
   Genes: A6W98_RS12510

46. Galactitol-1-phosphate dehydrogenase, EC 1.1.1.251, 1.1.1.
   Galactitol 1-phosphate + NAD+ <=> H+ + NADH + D-Tagatose 6-phosphate  (cytosol)
   Genes: A6W98_RS10465

47. Phosphofructokinase, EC 2.7.1.56
   ATP + D-Tagatose 6-phosphate => ADP + H+ + D-Tagatose 1,6-biphosphate  (cytosol)
   Genes: A6W98_RS16570

48. Glucuronate isomerase (D-glucuronate), EC 5.3.1.12
   D-Glucuronate <=> D-Fructuronate  (cytosol)

49. Mannonate oxidoreductase, EC 1.1.1.57
   D-Mannonate + NAD+ <=> D-Fructuronate + H+ + NADH  (cytosol)
   Genes: A6W98_RS02050

50. Hydroxypyruvate reductase (NADH), EC 1.1.1.81
   H+ + Hydroxypyruvate + NADH => (R)-Glycerate + NAD+  (cytosol)
   Genes: serA or A6W98_RS04195 or A6W98_RS08620 or A6W98_RS17495 or A6W98_RS18470 or WP_081251815.1

51. Hydroxypyruvate reductase (NADPH), EC 1.1.1.81
   H+ + Hydroxypyruvate + NADPH => (R)-Glycerate + NADP+  (cytosol)
   Genes: A6W98_RS08620 or A6W98_RS17495

52. L-idonate 5-dehydrogenase, EC 1.1.1.366
   5-Dehydro-D-gluconate + H+ + NADH <=> L-Idonate + NAD+  (cytosol)
   Genes: A6W98_RS14795

53. L-indonate 5-dehydrogenase (NADP), EC 1.1.1.264
   5-Dehydro-D-gluconate + H+ + NADPH => L-Idonate + NADP+  (cytosol)
   Genes: A6W98_RS14795

54. B-galactosidase, EC 3.2.1.23
   H2O + Lactose => D-Galactose + D-Glucose  (cytosol)
   Genes: A6W98_RS09900

55. Galactokinase, EC 2.7.1.6
   ATP + D-Galactose <=> ADP + Alpha-D-Galactose 1-phosphate + H+  (cytosol)

56. UDPglucose--hexose-1-phosphate uridylyltransferase, EC 2.7.7.12
   Alpha-D-Galactose 1-phosphate + UDPglucose <=> D-Glucose 1-phosphate + UDPgalactose  (cytosol)

57. Phosphoglucomutase, EC 5.4.2.5
   D-Glucose 1-phosphate <=> D-Glucose 6-phosphate  (cytosol)
   Genes: gpmI or A6W98_RS10235 or A6W98_RS15285

58. UDPglucose 4-epimerase, EC 5.1.3.2
   UDPglucose <=> UDPgalactose  (cytosol)
   Genes: galE or galE or A6W98_RS05220 or WP_081251954.1

59. Xylose isomerase, EC 5.3.1.5
   D-Glucose <=> D-Fructose  (cytosol)
   Genes: xylA

60. Hexokinase (D-fructose:ATP), EC 2.7.1.4
   ATP + D-Fructose => ADP + D-Fructose 6-phosphate + H+  (cytosol)
   Genes: A6W98_RS07615

61. B-galactosidase, EC 3.2.1.23
   H2O + Lactose => D-Galactose + D-Glucose  (periplasm)
   Genes: A6W98_RS09900

62. Lactaldehyde dehydrogenase, EC 1.2.1.22
   H2O + L-Lactaldehyde + NAD+ => 2 H+ + L-Lactate + NADH  (cytosol)
   Genes: A6W98_RS00420 or A6W98_RS01450

63. Lacaldehyde reductase (S-propane-1,2-diol forming), EC 1.1.1.77
   H+ + L-Lactaldehyde + NADH <=> (S)-Propane-1,2-diol + NAD+  (cytosol)
   Genes: A6W98_RS09770

64. D-mannonate hydrolyase, EC 4.2.1.8
   D-Mannonate => 2-Dehydro-3-deoxy-D-gluconate + H2O  (cytosol)
   Genes: uxuA

65. 2-dehydro-3-deoxygluconokinase, EC 2.7.1.45
   2-Dehydro-3-deoxy-D-gluconate + ATP => 2-Dehydro-3-deoxy-D-gluconate 6-phosphate + ADP + H+  (cytosol)
   Genes: A6W98_RS14825

66. Maltose trehalose isomerase, EC 5.4.99.16
   Trehalose <=> Maltose  (cytosol)
   Genes: A6W98_RS06700

67. Amylomaltase (maltotriose), EC 2.4.1.25
   Maltose + Maltotriose => D-Glucose + Maltotetraose  (cytosol)
   Genes: malQ

68. Amylomaltase (maltotetraose), EC 2.4.1.25
   Maltose + Maltotetraose => D-Glucose + Maltopentaose  (cytosol)
   Genes: malQ

69. Amylomaltase (maltopentaose), EC 2.4.1.25
   Maltose + Maltopentaose => D-Glucose + Maltohexaose  (cytosol)
   Genes: malQ

70. Amylomaltase (maltohexaose), EC 2.4.1.25
   Maltose + Maltohexaose => D-Glucose + Maltoheptaose  (cytosol)
   Genes: malQ

71. Maltodextrin glucosidase (maltoheptaose), EC 3.2.1.20
   H2O + Maltoheptaose => D-Glucose + Maltohexaose  (cytosol)
   Genes: A6W98_RS13340

72. Maltodextrin glucosidase (maltohexaose), EC 3.2.1.20
   H2O + Maltohexaose => D-Glucose + Maltopentaose  (cytosol)
   Genes: A6W98_RS13340

73. Maltodextrin glucosidase (maltopentaose), EC 3.2.1.74
   H2O + Maltopentaose => D-Glucose + Maltotetraose  (cytosol)
   Genes: A6W98_RS13340

74. Maltodextrin glucosidase (maltotetraose)
   H2O + Maltotetraose => D-Glucose + Maltotriose  (cytosol)
   Genes: A6W98_RS13340

75. Maltodextrin glucosidase (maltotriose), EC 3.2.1.20
   H2O + Maltotriose => D-Glucose + Maltose  (cytosol)
   Genes: A6W98_RS13340

76. 2-Oxobutanoate formate lyase, EC 2.3.1.54
   2-Oxobutanoate + CoA => Formate + Propanoyl-CoA  (cytosol)
   Genes: A6W98_RS06795 and A6W98_RS06855

77. Ring 1,2-phenylacetyl-CoA epoxidase (NADPH)
   H+ + NADPH + O2 + Phenylacetyl-CoA => H2O + NADP+ + Ring 1,2-epoxyphenylacetyl-CoA  (cytosol)

78. Ring 1,2-epoxyphenylacetyl-CoA isomerase (oxepin-CoA forming)
   Ring 1,2-epoxyphenylacetyl-CoA <=> 2-oxepin-2(3H)-ylideneacetyl-CoA  (cytosol)
   Genes: A6W98_RS10865

79. Oxepin-CoA hydrolase/ 3-oxo-5,6-dehydrosuberyl-CoA semialdehyde dehydrogenase (NADP+)
   2-oxepin-2(3H)-ylideneacetyl-CoA + 2 H2O + NADP+ => 3-oxo-5,6-dehydrosuberyl-CoA + 2 H+ + NADPH  (cytosol)
   Genes: A6W98_RS06035

80. 3-oxo-5,6-dehydrosuberyl-CoA thiolase, EC 2.3.1.223
   3-oxo-5,6-dehydrosuberyl-CoA + CoA => 2,3-dehydroadipyl-CoA + Acetyl-CoA  (cytosol)
   Genes: A6W98_RS07280 and A6W98_RS10865

81. 2,3-dehydroadipyl-CoA hydratase, EC 4.2.1.17
   2,3-dehydroadipyl-CoA + H2O <=> (3S)-3-Hydroxyadipyl-CoA  (cytosol)
   Genes: A6W98_RS10420

82. 3-hydroxyadipyl-CoA dehydrogenase (NAD+), EC 1.1.1.35
   (3S)-3-Hydroxyadipyl-CoA + NAD+ <=> H+ + NADH + 3-Oxoadipyl-CoA  (cytosol)
   Genes: A6W98_RS04100

83. Acetyl-CoA:acetoacetyl-CoA transferase, EC 2.8.3.8
   Acetoacetate + Acetyl-CoA => Acetoacetyl-CoA + Acetate  (cytosol)
   Genes: A6W98_RS09115 and A6W98_RS09120

84. Acetyl-CoA:hexanoate-CoA transferase, EC 2.8.3.8
   Acetyl-CoA + Hexanoate (n-C6:0) => Acetate + Hexanoyl-CoA (n-C6:0CoA)  (cytosol)
   Genes: A6W98_RS09115 and A6W98_RS09120

85. Phosphoglycolate phosphatase, EC 3.1.3.18
   2-Phosphoglycolate + H2O => Glycolate + Phosphate  (cytosol)
   Genes: A6W98_RS01080 or A6W98_RS09730 or WP_042462847.1 or A6W98_RS15860

86. Glycolate oxidase
   Glycolate + Ubiquinone-8 => Glyoxylate + Ubiquinol-8  (cytosol)
   Genes: (A6W98_RS00470 and A6W98_RS00475) or (glcF and A6W98_RS00470 and A6W98_RS00475)

87. Glycolate oxidase
   Glycolate + Menaquinone 8 => Glyoxylate + Menaquinol 8  (cytosol)
   Genes: (A6W98_RS00470 and A6W98_RS00475) or (glcF and A6W98_RS00470 and A6W98_RS00475)

88. Glycolate oxidase
   2-Demethylmenaquinone 8 + Glycolate => 2-Demethylmenaquinol 8 + Glyoxylate  (cytosol)
   Genes: (A6W98_RS00470 and A6W98_RS00475) or (glcF and A6W98_RS00470 and A6W98_RS00475)

89. Phosphomannomutase, EC 5.4.2.8
   D-Mannose 1-phosphate <=> D-Mannose 6-phosphate  (cytosol)
   Genes: A6W98_RS10235

90. Sucrose hydrolyzing enzyme, EC 3.2.1.48
   H2O + Sucrose => D-Fructose + D-Glucose  (cytosol)
   Genes: A6W98_RS13340

91. Uridine hydrolase, EC 3.2.2.3
   H2O + Uridine => D-Ribose + Uracil  (cytosol)
   Genes: A6W98_RS09310

92. Xylose isomerase, EC 5.3.1.5
   D-Xylose <=> D-Xylulose  (cytosol)
   Genes: xylA

93. Xylulokinase, EC 2.7.1.17
   ATP + D-Xylulose => ADP + H+ + D-Xylulose 5-phosphate  (cytosol)
   Genes: xylB

94. Gamma-glutamyl-gamma aminobutyric acid dehydrogenase, EC 1.2.1.-
   Gamma-glutamyl-gamma-butyraldehyde + H2O + NADP+ <=> Gamma-glutamyl-gamma aminobutyric acid + 2 H+ + NADPH  (cytosol)
   Genes: A6W98_RS00420

95. Gamma-glutamyl-gamma-aminobutyric acid hydrolase, EC 3.5.1.94
   Gamma-glutamyl-gamma aminobutyric acid + H2O => 4-Aminobutanoate + L-Glutamate  (cytosol)
   Genes: A6W98_RS15345

96. Gamma glutamyl putrescine synthase, EC 6.3.1.11
   ATP + L-Glutamate + Putrescine => ADP + Gamma-glutamyl-putrescine + H+ + Phosphate  (cytosol)
   Genes: A6W98_RS06245 or A6W98_RS06255

97. Gamma glutamyl putrescine oxidase
   Gamma-glutamyl-putrescine + H2O + O2 => Gamma-glutamyl-gamma-butyraldehyde + Hydrogen peroxide + Ammonium  (cytosol)
   Genes: A6W98_RS06240

Genes: A6W98_RS08620, A6W98_RS19765, A6W98_RS03090, A6W98_RS09115, A6W98_RS09120, acs, WP_042464604.1, A6W98_RS09770, A6W98_RS01450, A6W98_RS00420, amaB, A6W98_RS00195, A6W98_RS10625, malQ, mutS, A6W98_RS03015, A6W98_RS17715, WP_081251822.1, WP_081251832.1, A6W98_RS09310, A6W98_RS14825, A6W98_RS10420, A6W98_RS15145, A6W98_RS06200, deoC, A6W98_RS15970, WP_081251981.1, A6W98_RS01690, A6W98_RS04190, A6W98_RS15345, A6W98_RS06240, A6W98_RS06245, A6W98_RS06255, A6W98_RS07285, A6W98_RS10465, A6W98_RS00470, A6W98_RS00475, glcF, glpK, A6W98_RS04100, A6W98_RS07615, A6W98_RS14830, serA, A6W98_RS04195, A6W98_RS17495, A6W98_RS18470, WP_081251815.1, A6W98_RS14795, A6W98_RS09900, A6W98_RS02050, WP_042464395.1, prpB, prpC, acnA, A6W98_RS13340, mce, scpA, uxuA, A6W98_RS06700, A6W98_RS06795, A6W98_RS06855, A6W98_RS06035, A6W98_RS07280, A6W98_RS10865, A6W98_RS16570, A6W98_RS01080, A6W98_RS09730, WP_042462847.1, A6W98_RS15860, gpmI, A6W98_RS10235, A6W98_RS15285, A6W98_RS06870, A6W98_RS09110, scpC, A6W98_RS16115, A6W98_RS17895, A6W98_RS00535, A6W98_RS12510, galE, A6W98_RS05220, WP_081251954.1, xylA, xylB